Organism: Marmota monax. Proteins placed by automatic annotation (unreviewed entries).

Member: glycogen(starch) synthase (EC 2.4.1.11). Genes: MONAX_5E007923 (A0A5E4ARE1), MONAX_5E013446 (A0A5E4BAF3), MONAX_5E010219 (A0A5E4DCZ4)
  [(1->4)-alpha-D-glucosyl](n) + UDP-alpha-D-glucose = [(1->4)-alpha-D-glucosyl](n+1) + UDP + H(+) [RHEA:18549]
Member: UTP--glucose-1-phosphate uridylyltransferase (EC 2.7.7.9). Genes: MONAX_5E016578 (A0A5E4BBE7)
  alpha-D-glucose 1-phosphate + UTP + H(+) = UDP-alpha-D-glucose + diphosphate [RHEA:19889]

Pathway: glycogen biosynthesis (glycan biosynthesis) in Marmota monax.
